Organism: Saezia sanguinis. Proteins placed by automatic annotation (unreviewed entries).

Sub-pathway: spermidine from putrescine
Step 1 of 1: spermidine synthase (EC 2.5.1.16). Genes: speE_1 (CUZ56_02011, A0A433SC73)
  S-adenosyl 3-(methylsulfanyl)propylamine + putrescine = S-methyl-5'-thioadenosine + spermidine + H(+) [RHEA:12721]

Pathway: spermidine biosynthesis (amine and polyamine biosynthesis) in Saezia sanguinis.
